# D-Amino acid metabolism - Acinetobacter soli
KEGG pathway asol00470
Organism: Acinetobacter soli (Prokaryotes > Bacteria > other Gammaproteobacteria > Acinetobacter)
Projected from a reference pathway through KEGG orthologs, so not all of it need apply to this organism.
Class: Metabolism > Metabolism of other amino acids

Reactions
2,5-Dioxopentanoate => 2-Oxoglutarate. 2,5-Dioxopentanoate + NADP+ + H2O <=> 2-Oxoglutarate + NADPH + H+ (R00264, EC 1.2.1.26). Catalysed by 2,5-dioxopentanoate dehydrogenase: BEN76_05095.
L-Alanine <=> D-Alanine (R00401, EC 5.1.1.1). Catalysed by alanine racemase: BEN76_02455, BEN76_13750.
D-Alanine => D-Alanyl-D-alanine. ATP + 2 D-Alanine <=> ADP + Orthophosphate + D-Alanyl-D-alanine (R01150, EC 6.3.2.4). Catalysed by D-alanine-D-alanine ligase: BEN76_12340.
D-Glutamine => D-Glutamate. D-Glutamine + H2O <=> D-Glutamate + Ammonia (R01579, EC 3.5.1.38). Catalysed by glutamin-(asparagin-)ase: BEN76_06565.
D-Glutamate => UDP-N-acetylmuramoyl-L-alanyl-D-glutamate. ATP + UDP-N-acetylmuramoyl-L-alanine + D-Glutamate <=> ADP + Orthophosphate + UDP-N-acetylmuramoyl-L-alanyl-D-glutamate (R02783, EC 6.3.2.9). Catalysed by UDP-N-acetylmuramoylalanine--D-glutamate ligase: murD (BEN76_14510).
L-Glutamate <=> D-Glutamate (R00260, EC 5.1.1.3). Catalysed by glutamate racemase: BEN76_11335.
D-Serine <=> Pyruvate. D-Serine <=> Pyruvate + Ammonia (R00221, EC 4.3.1.18). Catalysed by D-serine dehydratase: BEN76_08455.
D-Phenylalanine => Phenylpyruvate. D-Phenylalanine + H2O + Quinone <=> Phenylpyruvate + Ammonia + Hydroquinone (R01374, EC 1.4.5.1). Catalysed by D-amino-acid dehydrogenase: BEN76_05895, BEN76_13745.
LL-2,6-Diaminoheptanedioate <=> meso-2,6-Diaminoheptanedioate (R02735, EC 5.1.1.7). Catalysed by diaminopimelate epimerase: BEN76_01265.
meso-2,6-Diaminoheptanedioate => L-Lysine. meso-2,6-Diaminoheptanedioate <=> L-Lysine + CO2 (R00451, EC 4.1.1.20). Catalysed by diaminopimelate decarboxylase: BEN76_01260.
